Organism: Pseudomonas bharatica CSV86. Proteins placed by automatic annotation (unreviewed entries).

Sub-pathway: alpha-ribazole from 5,6-dimethylbenzimidazole
Step 1 of 2: nicotinate-nucleotide--dimethylbenzimidazole phosphoribosyltransferase (EC 2.4.2.21). Genes: cobT (CSV86_002970, L1LSR6)
  5,6-dimethylbenzimidazole + nicotinate beta-D-ribonucleotide = alpha-ribazole 5'-phosphate + nicotinate + H(+) [RHEA:11196]

Pathway: alpha-ribazole biosynthesis (nucleoside biosynthesis) in Pseudomonas bharatica CSV86.
